Pathway: Glycerophospholipid metabolism - Pseudoalteromonas viridis
KEGG pathway pvb00564
Organism: Pseudoalteromonas viridis (Prokaryotes > Bacteria > other Gammaproteobacteria > Pseudoalteromonas)
Derived from the reference map by orthology, which does not show that the pathway is active here.
Class: Metabolism > Lipid metabolism

[Phosphatidylethanolamine (PE) biosynthesis, PA => PS => PE (module M00093, complete in this genome)]
Step 1: Phosphatidate => CDP-diacylglycerol. CTP + Phosphatidate <=> Diphosphate + CDP-diacylglycerol (R01799, EC 2.7.7.41). Catalysed by phosphatidate cytidylyltransferase: J5X90_12045.
Step 2: CDP-diacylglycerol => Phosphatidylserine. CDP-diacylglycerol + L-Serine <=> CMP + Phosphatidylserine (R01800, EC 2.7.8.8). Catalysed by CDP-diacylglycerol---serine O-phosphatidyltransferase: pssA (J5X90_13675).
Step 3: Phosphatidylserine => Phosphatidylethanolamine. Phosphatidylserine <=> Phosphatidylethanolamine + CO2 (R02055, EC 4.1.1.65). Catalysed by phosphatidylserine decarboxylase: psd (J5X90_06815), J5X90_15750.

[Further reactions]
1,2-Diacyl-sn-glycerol => Phosphatidate. ATP + 1,2-Diacyl-sn-glycerol <=> ADP + Phosphatidate (R02240, EC 2.7.1.107). Catalysed by diacylglycerol kinase (ATP): J5X90_05930.
Phosphatidylcholine => 1-Acyl-sn-glycero-3-phosphocholine. Phosphatidylcholine + H2O <=> 1-Acyl-sn-glycero-3-phosphocholine + Fatty acid (R01315, EC 3.1.1.4). Catalysed by phospholipase A1/A2: J5X90_04000.
Phosphatidylcholine => 2-Acyl-sn-glycero-3-phosphocholine. Phosphatidylcholine + H2O <=> 2-Acyl-sn-glycero-3-phosphocholine + Fatty acid (R01316, EC 3.1.1.32). Catalysed by phospholipase A1/A2: J5X90_04000.
sn-Glycero-3-phosphocholine => sn-Glycerol 3-phosphate + Choline. sn-Glycero-3-phosphocholine + H2O <=> Choline + sn-Glycerol 3-phosphate (R01030, EC 3.1.4.46). Catalysed by glycerophosphoryl diester phosphodiesterase: J5X90_03695, J5X90_12295.
sn-Glycerol 3-phosphate <=> Glycerone phosphate. sn-Glycerol 3-phosphate + NAD+ <=> Glycerone phosphate + NADH + H+ (R00842, EC 1.1.1.94). Catalysed by glycerol-3-phosphate dehydrogenase (NAD(P)+): gpsA (J5X90_02660).
1-Acyl-sn-glycerol 3-phosphate => Phosphatidate. Phosphatidate + CoA <=> 1-Acyl-sn-glycerol 3-phosphate + Acyl-CoA (R02241, EC 2.3.1.51). Catalysed by 1-acyl-sn-glycerol-3-phosphate acyltransferase: J5X90_08485.
sn-Glycerol 3-phosphate <=> Glycerone phosphate. sn-Glycerol 3-phosphate + NADP+ <=> Glycerone phosphate + NADPH + H+ (R00844, EC 1.1.1.94). Catalysed by glycerol-3-phosphate dehydrogenase (NAD(P)+): gpsA.
sn-Glycerol 3-phosphate => 1-Acyl-sn-glycerol 3-phosphate. sn-Glycerol 3-phosphate + Acyl-CoA <=> 1-Acyl-sn-glycerol 3-phosphate + CoA (R00851, EC 2.3.1.15). Catalysed by glycerol-3-phosphate O-acyltransferase: plsB (J5X90_06360).
sn-Glycerol 3-phosphate => 1-Acyl-sn-glycerol 3-phosphate. Acyl phosphate + sn-Glycerol 3-phosphate <=> 1-Acyl-sn-glycerol 3-phosphate + Orthophosphate (R12241, EC 2.3.1.275). Catalysed by acyl phosphate:glycerol-3-phosphate acyltransferase: plsY (J5X90_09190).
Phosphatidylserine => 2-Acyl-sn-glycero-3-phosphoserine. Phosphatidylserine + H2O <=> 2-Acyl-sn-glycero-3-phosphoserine + Fatty acid (R04034, EC 3.1.1.32). Catalysed by phospholipase A1/A2: J5X90_04000.
Phosphatidylethanolamine => 1-Acyl-sn-glycero-3-phosphoethanolamine. Phosphatidylethanolamine + H2O <=> 1-Acyl-sn-glycero-3-phosphoethanolamine + Fatty acid (R02053, EC 3.1.1.4). Catalysed by phospholipase A1/A2: J5X90_04000.
sn-Glycero-3-phosphoethanolamine => Ethanolamine + sn-Glycerol 3-phosphate. sn-Glycero-3-phosphoethanolamine + H2O <=> Ethanolamine + sn-Glycerol 3-phosphate (R01470, EC 3.1.4.46). Catalysed by glycerophosphoryl diester phosphodiesterase: J5X90_03695, J5X90_12295.
Phosphatidylethanolamine => 2-Acyl-sn-glycero-3-phosphoethanolamine. Phosphatidylethanolamine + H2O <=> 2-Acyl-sn-glycero-3-phosphoethanolamine + Fatty acid (R02054, EC 3.1.1.32). Catalysed by phospholipase A1/A2: J5X90_04000.
CDP-diacylglycerol => Phosphatidylglycerophosphate. CDP-diacylglycerol + sn-Glycerol 3-phosphate <=> CMP + Phosphatidylglycerophosphate (R01801, EC 2.7.8.5). Catalysed by CDP-diacylglycerol---glycerol-3-phosphate 3-phosphatidyltransferase: pgsA (J5X90_12865).
Phosphatidylglycerophosphate => Phosphatidylglycerol. Phosphatidylglycerophosphate + H2O <=> Phosphatidylglycerol + Orthophosphate (R02029, EC 3.1.3.27). Catalysed by phosphatidylglycerophosphatase A: J5X90_00425.

[Other genes on the map]
J5X90_03140: alpha/beta hydrolase [K01048; EC 3.1.1.5]

[Compounds on the reference map, across all species]
Acyl-CoA; L-Serine; Acetaldehyde; sn-Glycerol 3-phosphate; Glycerone phosphate; Choline; Phosphatidylcholine; Ethanolamine; CDP-diacylglycerol; CDP-choline; Phosphatidylglycerol; Ethanolamine phosphate; Phosphatidylethanolamine; Phosphatidate; CDP-glycerol; CDP-ethanolamine; Choline phosphate; sn-Glycerol 1-phosphate; 1,2-Diacyl-sn-glycerol; sn-Glycero-3-phosphocholine; 1-Acyl-sn-glycerol 3-phosphate; 1-Phosphatidyl-D-myo-inositol; N-Methylethanolamine phosphate; sn-Glycero-3-phosphoethanolamine; Phosphatidyl-N-methylethanolamine; Acetylcholine; Phosphatidylserine; Acylglycerone phosphate; 1-Acylglycerophosphoinositol; L-Serine-phosphoethanolamine; Phosphatidylglycerophosphate; 2-Acyl-sn-glycerol 3-phosphate; 1-Acyl-sn-glycero-3-phosphocholine; 2-Acyl-sn-glycero-3-phosphocholine; Phosphatidyl-N-dimethylethanolamine; 1-Acyl-sn-glycero-3-phosphoethanolamine; 3-(O-Geranylgeranyl)-sn-glycerol 1-phosphate; 2,3-Bis-(O-geranylgeranyl)-sn-glycerol 1-phosphate; 2-Acyl-sn-glycero-3-phosphoethanolamine; 2-Acyl-sn-glycero-3-phosphoserine; Aminoacyl-phosphatidylglycerol; Cardiolipin; Triethanolamine; Diethanolamine; Phosphodimethylethanolamine; CDP-2,3-bis-(O-geranylgeranyl)-sn-glycerol; 1-Acyl-sn-glycero-3-phosphoserine; 1-Acyl-sn-glycero-3-phosphoglycerol; Monolysocardiolipin; Diacylglycerylhomoserine; Diacylglyceryl-N,N,N-trimethylhomoserine; 2,3-Bis-(O-geranylgeranyl)-sn-glycero-1-phospho-L-serine; 2,3-Bis-(O-phytanyl)-sn-glycerol 1-phosphate; Heptaprenylglyceryl phosphate; Heptaprenylglycerol; Diacetylheptaprenylglycerol

[Modules complete in this genome]
Phosphatidylethanolamine (PE) biosynthesis, PA => PS => PE (M00093)

[Related pathways]
Glycolysis / Gluconeogenesis; Glycine, serine and threonine metabolism; Glycerolipid metabolism; Inositol phosphate metabolism; Ether lipid metabolism; Pyruvate metabolism
